Organism: Rhodovarius crocodyli. Proteins placed by automatic annotation (unreviewed entries).

Member: methylisocitrate lyase (EC 4.1.3.30). Genes: prpB (EOD42_02820, A0A437MN42)
  (2S,3R)-3-hydroxybutane-1,2,3-tricarboxylate = pyruvate + succinate [RHEA:16809]

Pathway: propanoate degradation (organic acid metabolism) in Rhodovarius crocodyli.
